Organism: Callithrix jacchus

Receptors in cell-cell communication lists:
- [this ligand]: listed by ConnectomeDB2025; inferred from the human pair; PMID 22514275

Ligand: LINGO1